Pathway: Pentose phosphate pathway - Streptomyces yangpuensis
KEGG pathway syan00030
Organism: Streptomyces yangpuensis (Prokaryotes > Bacteria > Actinomycetota > Streptomyces)
Genes are placed on KEGG's reference pathway by orthology. The organism may not use every step.
Class: Metabolism > Carbohydrate metabolism

Pentose phosphate pathway (Pentose phosphate cycle) (module M00004, complete in this genome):
(1) beta-D-Glucose 6-phosphate => D-Glucono-1,5-lactone 6-phosphate. beta-D-Glucose 6-phosphate + NADP+ <=> D-Glucono-1,5-lactone 6-phosphate + NADPH + H+ (R02736, EC 1.1.1.363, 1.1.1.49). Catalysed by glucose-6-phosphate 1-dehydrogenase: zwf (NRK68_08595). Alternatively: beta-D-Glucose 6-phosphate + NAD+ <=> D-Glucono-1,5-lactone 6-phosphate + NADH + H+ (R10907, EC 1.1.1.363). Catalysed by glucose-6-phosphate 1-dehydrogenase: zwf.
(2) D-Glucono-1,5-lactone 6-phosphate => 6-Phospho-D-gluconate. D-Glucono-1,5-lactone 6-phosphate + H2O <=> 6-Phospho-D-gluconate (R02035, EC 3.1.1.31). Catalysed by 6-phosphogluconolactonase: pgl (NRK68_08605).
(3) 6-Phospho-D-gluconate => D-Ribulose 5-phosphate. 6-Phospho-D-gluconate + NADP+ <=> D-Ribulose 5-phosphate + CO2 + NADPH + H+ (R01528, EC 1.1.1.44). Catalysed by 6-phosphogluconate dehydrogenase: gnd (NRK68_17065), gndA (NRK68_29825). Alternatively: 6-Phospho-D-gluconate + NAD+ <=> D-Ribulose 5-phosphate + CO2 + NADH + H+ (R10221, EC 1.1.1.343). Catalysed by 6-phosphogluconate dehydrogenase: gnd, gndA.
(4) D-Ribulose 5-phosphate <=> D-Xylulose 5-phosphate (R01529, EC 5.1.3.1). Catalysed by ribulose-phosphate 3-epimerase: rpe (NRK68_06440).
(5) From the product of step 3: D-Ribulose 5-phosphate <=> D-Ribose 5-phosphate. D-Ribose 5-phosphate <=> D-Ribulose 5-phosphate (R01056, EC 5.3.1.6). Catalysed by ribose 5-phosphate isomerase B: NRK68_02070, NRK68_11860.
(6) D-Ribose 5-phosphate + D-Xylulose 5-phosphate <=> Sedoheptulose 7-phosphate + D-Glyceraldehyde 3-phosphate. Sedoheptulose 7-phosphate + D-Glyceraldehyde 3-phosphate <=> D-Ribose 5-phosphate + D-Xylulose 5-phosphate (R01641, EC 2.2.1.1). Catalysed by transketolase: tkt (NRK68_08585).
(7) Sedoheptulose 7-phosphate + D-Glyceraldehyde 3-phosphate <=> D-Erythrose 4-phosphate + D-Fructose 6-phosphate (R08575, EC 2.2.1.2). Catalysed by transaldolase: tal (NRK68_08590).
(8) D-Erythrose 4-phosphate + D-Xylulose 5-phosphate <=> D-Fructose 6-phosphate + D-Glyceraldehyde 3-phosphate. D-Fructose 6-phosphate + D-Glyceraldehyde 3-phosphate <=> D-Erythrose 4-phosphate + D-Xylulose 5-phosphate (R01067, EC 2.2.1.1). Catalysed by transketolase: tkt.
(9) D-Fructose 6-phosphate <=> alpha-D-Glucose 6-phosphate. alpha-D-Glucose 6-phosphate <=> D-Fructose 6-phosphate (R13199, EC 5.3.1.9). Catalysed by glucose-6-phosphate isomerase: pgi (NRK68_08610).
(10) alpha-D-Glucose 6-phosphate <=> beta-D-Glucose 6-phosphate (R02739, EC 5.3.1.9). Catalysed by glucose-6-phosphate isomerase: pgi.

Formaldehyde assimilation, ribulose monophosphate pathway (module M00345, partly present):
(1) D-Ribulose 5-phosphate + Formaldehyde <=> D-arabino-Hex-3-ulose 6-phosphate. Reaction R05338. No gene is listed for this step.
(2) D-arabino-Hex-3-ulose 6-phosphate <=> D-Fructose 6-phosphate. Reaction R05339. No gene is listed for this step.
(3) D-Fructose 6-phosphate => D-Fructose 1,6-bisphosphate. ATP + D-Fructose 6-phosphate <=> ADP + D-Fructose 1,6-bisphosphate (R00756, EC 2.7.1.11). Catalysed by 6-phosphofructokinase 2: NRK68_30550; ATP-dependent phosphofructokinase / diphosphate-dependent phosphofructokinase: NRK68_05330, NRK68_09635, NRK68_23755.
(4) D-Fructose 1,6-bisphosphate <=> D-Glyceraldehyde 3-phosphate. D-Fructose 1,6-bisphosphate <=> Glycerone phosphate + D-Glyceraldehyde 3-phosphate (R01068, EC 4.1.2.13). Catalysed by fructose-bisphosphate aldolase, class II: NRK68_03685, fbaA (NRK68_18025).

Further reactions:
* 2-Dehydro-3-deoxy-6-phospho-D-gluconate <=> D-Glyceraldehyde 3-phosphate + Pyruvate (R05605, EC 4.1.2.14). Catalysed by 2-dehydro-3-deoxyphosphogluconate aldolase / (4S)-4-hydroxy-2-oxoglutarate aldolase: NRK68_32045.
* D-Ribose 5-phosphate <=> 5-Phospho-alpha-D-ribose 1-diphosphate. ATP + D-Ribose 5-phosphate <=> AMP + 5-Phospho-alpha-D-ribose 1-diphosphate (R01049, EC 2.7.6.1). Catalysed by ribose-phosphate pyrophosphokinase: NRK68_13820.
* 2-Dehydro-3-deoxy-D-gluconate => 2-Dehydro-3-deoxy-6-phospho-D-gluconate. ATP + 2-Dehydro-3-deoxy-D-gluconate <=> ADP + 2-Dehydro-3-deoxy-6-phospho-D-gluconate (R01541, EC 2.7.1.45). Catalysed by 2-dehydro-3-deoxygluconokinase: NRK68_32050.
* D-Xylulose 5-phosphate => D-Glyceraldehyde 3-phosphate. D-Xylulose 5-phosphate + Orthophosphate <=> Acetyl phosphate + D-Glyceraldehyde 3-phosphate + H2O (R01621, EC 4.1.2.9). Catalysed by xylulose-5-phosphate/fructose-6-phosphate phosphoketolase: NRK68_02240.
* D-Fructose 6-phosphate <=> D-Fructose 1,6-bisphosphate. Diphosphate + D-Fructose 6-phosphate <=> Orthophosphate + D-Fructose 1,6-bisphosphate (R00764, EC 2.7.1.90). Catalysed by ATP-dependent phosphofructokinase / diphosphate-dependent phosphofructokinase: NRK68_05330, NRK68_09635, NRK68_23755.
* D-Fructose 1,6-bisphosphate => D-Fructose 6-phosphate. D-Fructose 1,6-bisphosphate + H2O <=> D-Fructose 6-phosphate + Orthophosphate (R00762, EC 3.1.3.11). Catalysed by fructose-1,6-bisphosphatase II: glpX (NRK68_21775).
* alpha-D-Glucose 6-phosphate <=> beta-D-Fructose 6-phosphate (R02740, EC 5.3.1.9). Catalysed by glucose-6-phosphate isomerase: pgi.
* D-Gluconic acid => 6-Phospho-D-gluconate. ATP + D-Gluconic acid <=> ADP + 6-Phospho-D-gluconate (R01737, EC 2.7.1.12). Catalysed by gluconokinase: NRK68_32245.
* D-Glucono-1,5-lactone => D-Gluconic acid. D-Glucono-1,5-lactone + H2O <=> D-Gluconic acid (R01519, EC 3.1.1.17). Catalysed by gluconolactonase: NRK68_16485.
* D-Ribose <=> D-Ribose 5-phosphate. ATP + D-Ribose <=> ADP + D-Ribose 5-phosphate (R01051, EC 2.7.1.15). Catalysed by ribokinase: rbsK (NRK68_09195).
* beta-D-Glucose <=> D-Glucono-1,5-lactone. beta-D-Glucose + NAD+ <=> D-Glucono-1,5-lactone + NADH + H+ (R01520, EC 1.1.1.47). Catalysed by glucose 1-dehydrogenase: NRK68_25790.
* beta-D-Glucose <=> D-Glucono-1,5-lactone. beta-D-Glucose + NADP+ <=> D-Glucono-1,5-lactone + NADPH + H+ (R01521, EC 1.1.1.47). Catalysed by glucose 1-dehydrogenase: NRK68_25790.
* 2-Deoxy-D-ribose 5-phosphate <=> D-Glyceraldehyde 3-phosphate. 2-Deoxy-D-ribose 5-phosphate <=> D-Glyceraldehyde 3-phosphate + Acetaldehyde (R01066, EC 4.1.2.4). Catalysed by deoxyribose-phosphate aldolase: deoC (NRK68_21075).
* Deoxyribose <=> 2-Deoxy-D-ribose 5-phosphate. 2-Deoxy-D-ribose 5-phosphate + ADP <=> Deoxyribose + ATP (R02750, EC 2.7.1.15). Catalysed by ribokinase: rbsK.

Modules complete in this genome:
* Pentose phosphate pathway (Pentose phosphate cycle) (M00004)
* PRPP biosynthesis, ribose-5P => PRPP (M00005)
* Pentose phosphate pathway, oxidative phase, glucose-6P => ribulose-5P (M00006)
* Pentose phosphate pathway, non-oxidative phase, fructose-6P => ribose-5P (M00007)
